Protein homeostasis > protein quality control > smallHsp holdase chaperone activities > class-M-I protein
Malus domestica, MapMan bin assignment (PLAZA 5.0)

Identifier: 19.1.8.8
Parent bin: Protein homeostasis > protein quality control > smallHsp holdase chaperone activities

Genes assigned to this bin (2):
- MD06G1060300
- MD07G1253800
